# RNA processing > RNA modification > tRNA methylation > TRM11-TRM112 tRNA guanosine-methyltransferase complex > component TRM11

Organism: Vanilla planifolia
Source: MapMan bin assignment (PLAZA 5.0)

Genes assigned to this bin (2):
- HPP92_004630
- HPP92_004639

Identifier: 16.5.7.5.1
Parent bin: RNA processing > RNA modification > tRNA methylation > TRM11-TRM112 tRNA guanosine-methyltransferase complex
